MapMan bin: Nutrient uptake > metal homeostasis
Species: Beta vulgaris
Database: MapMan bin assignment (PLAZA 5.0)
Identifier: 25.4
Parent bin: Nutrient uptake
Child terms with annotated genes: Nutrient uptake > metal homeostasis > reduction-based strategy uptake (4); Nutrient uptake > metal homeostasis > iron (43); Nutrient uptake > metal homeostasis > copper (10)

Nutrient uptake > metal homeostasis > reduction-based strategy uptake (4):
EL10Ac1g00378, EL10Ac3g05436, EL10Ac5g10664, EL10Ac6g13935

Nutrient uptake > metal homeostasis > iron (43):
EL10Ac6g14339, EL10Ac2g04893, EL10Ac3g07224, EL10Ac4g07986, EL10Ac4g08883, EL10Ac5g12436, EL10Ac5g12434, EL10Ac6g14544, EL10Ac6g13655, EL10Ac7g17016, EL10Ac4g10365, EL10Ac6g13292, EL10Ac4g08432, EL10Ac6g14545, EL10Ac2g04329, EL10Ac7g16784, EL10Ac3g07220, EL10Ac3g05030, EL10Ac8g19252, EL10Ac6g14543, EL10Ac9g21333, EL10Ac6g13293, EL10Ac9g22143, EL10Ac6g14580, EL10Ac9g22281,
EL10As8g23831, EL10Ac8g20121, EL10Ac3g05218, EL10Ac3g04978, EL10Ac9g22622, EL10Ac6g13294, EL10Ac8g19291, EL10Ac4g09455, EL10Ac6g14542, EL10Ac6g13290, EL10Ac3g07221, EL10Ac7g16410, EL10Ac9g21441, EL10Ac5g12503, EL10Ac9g22142, EL10As5g23565, EL10Ac3g07228, EL10Ac6g15437

Nutrient uptake > metal homeostasis > copper (10):
EL10Ac3g07224 EL10Ac2g04634 EL10Ac6g13458 EL10Ac3g06527 EL10Ac3g07221 EL10Ac3g07220 EL10Ac7g16092 EL10Ac8g19048 EL10As5g23565 EL10Ac3g07228
